# Nucleotide excision repair - Vreelandella sulfidaeris
KEGG pathway hsr03420
Organism: Vreelandella sulfidaeris (Prokaryotes > Bacteria > other Gammaproteobacteria > Vreelandella)
Projected from a reference pathway through KEGG orthologs, so not all of it need apply to this organism.
Class: Genetic Information Processing > Replication and repair

Nucleotide excision repair (NER) is a mechanism to recognize and repair bulky DNA damage caused by compounds, environmental carcinogens, and exposure to UV-light. In humans hereditary defects in the NER pathway are linked to at least three diseases: xeroderma pigmentosum (XP), Cockayne syndrome (CS), and trichothiodystrophy (TTD). The repair of damaged DNA involves at least 30 polypeptides within two different sub-pathways of NER known as transcription-coupled repair (TCR-NER) and global genome repair (GGR-NER). TCR refers to the expedited repair of lesions located in the actively transcribed strand of genes by RNA polymerase II (RNAP II). In GGR-NER the first step of damage recognition involves XPC-hHR23B complex together with XPE complex (in prokaryotes, uvrAB complex). The following steps of GGR-NER and TCR-NER are similar.

## Genes
* uvrA (HSBAA_02350): UvrABC system protein A [K03701]
* HSBAA_31800: hypothetical protein [K03702]
* HSBAA_01040: hypothetical protein [K01972; EC 6.5.1.2]
* HSBAA_11020: hypothetical protein [K01972; EC 6.5.1.2]
